Pathway: Non-homologous end-joining - Streptomyces cyaneogriseus
KEGG pathway scw03450
Organism: Streptomyces cyaneogriseus (Prokaryotes > Bacteria > Actinomycetota > Streptomyces)
The steps and any description are KEGG's general ones. This genome's genes are matched to them by orthology.
Class: Genetic Information Processing > Replication and repair

Nonhomologous end joining (NHEJ) eliminates DNA double-strand breaks (DSBs) by direct ligation. NHEJ involves binding of the KU heterodimer to double-stranded DNA ends, recruitment of DNA-PKcs (MRX complex in yeast), processing of ends, and recruitment of the DNA ligase IV (LIG4)-XRCC4 complex, which brings about ligation. A recent study shows that bacteria accomplish NHEJ using just two proteins (Ku and DNA ligase), whereas eukaryotes require many factors. NHEJ repairs DSBs at all stages of the cell cycle, bringing about the ligation of two DNA DSBs without the need for sequence homology, and so is error-prone.

Genes:
TU94_01235: DNA repair protein [K10979]
TU94_22180: DNA repair protein [K10979]
TU94_01705: ATP-dependent DNA ligase [K01971; EC 6.5.1.1]
TU94_27575: ATP-dependent DNA ligase [K01971; EC 6.5.1.1]
TU94_22175: ATP-dependent DNA ligase [K01971; EC 6.5.1.1]
